Carbapenem biosynthesis - Priestia koreensis
KEGG pathway pks00332
Organism: Priestia koreensis (Prokaryotes > Bacteria > Bacilli > Priestia)
Projected from a reference pathway through KEGG orthologs, so not all of it need apply to this organism.
Class: Metabolism > Biosynthesis of other secondary metabolites

Carbapenems are broad-spectrum beta-lactam antibiotics, which are often considered as the antibiotics of last resort. A naturally occurring carbapenem, thienamycin, was first discovered in Streptomyces cattleya. This diagram shows how a simple carbapenem, carbapenem-3-carboxylate, is synthesized from malonyl-CoA and pyrroline-5-carboxylate. For structurally complex carbapenems, such as thienamycin, olivanic acid, epi-thienamycin and carbapenems of the OA-6129 group, uncertainty remains about the mechanism and timing for the inversion of the C-5 carbapenam bridgehead, the desaturation of the C-2/C-3 bond and the attachment of the C-2 and C-6 side chains.

Reactions:
L-Glutamate => L-Glutamyl 5-phosphate. ATP + L-Glutamate <=> ADP + L-Glutamyl 5-phosphate (R00239, EC 2.7.2.11). Catalysed by glutamate 5-kinase: IE339_09035, proB (IE339_09305).
L-Glutamyl 5-phosphate => L-Glutamate 5-semialdehyde. L-Glutamate 5-semialdehyde + Orthophosphate + NADP+ <=> L-Glutamyl 5-phosphate + NADPH + H+ (R03313, EC 1.2.1.41). Catalysed by glutamate-5-semialdehyde dehydrogenase: IE339_09030, IE339_09310.
